Transport, extracellular in Rickettsia typhi str Wilmington
Subsystem of EMBL GEMs Rickettsia typhi str Wilmington, a genome-scale metabolic model of Rickettsia typhi str Wilmington. It holds 28 reactions and 8 genes.
The model file names no subsystems; reactions are grouped by the subsystem or pathway that their identifiers have in BiGG, VMH, KEGG or MetaCyc, so a group may be only a fragment of its pathway.

1. Acetoacetate transport via proton symport
   Acetoacetate [extracellular space] + H+ [extracellular space] ⇌ Acetoacetate [cytosol] + H+ [cytosol]

2. Acetaldehyde reversible transport
   Acetaldehyde [extracellular space] ⇌ Acetaldehyde [cytosol]
   Genes: none (spontaneous)

3. N-acetylneuraminate proton symport
   N-Acetylneuraminate [extracellular space] + H+ [extracellular space] → N-Acetylneuraminate [cytosol] + H+ [cytosol]
   Genes: WP_011191269.1

4. 2 oxoglutarate reversible transport via symport
   2-Oxoglutarate [extracellular space] + H+ [extracellular space] ⇌ 2-Oxoglutarate [cytosol] + H+ [cytosol]
   Genes: WP_011190826.1

5. D arabinose reversible transport
   D Arabinose [extracellular space] ⇌ D Arabinose [cytosol]

6. L arganine reversible transport via proton symport
   L-Arginine [extracellular space] + H+ [extracellular space] → L-Arginine [cytosol] + H+ [cytosol]
   Genes: WP_011190761.1

7. Aspartate transport via proton symport (2 H)
   L-Aspartate [extracellular space] + 2 H+ [extracellular space] → L-Aspartate [cytosol] + 2 H+ [cytosol]
   Genes: WP_011190638.1

8. Butyrate transport via proton symport, reversible
   Butyrate (n-C4:0) [extracellular space] + H+ [extracellular space] ⇌ Butyrate (n-C4:0) [cytosol] + H+ [cytosol]

9. Benzoate transport (diffusion)
   Benzoate [extracellular space] ⇌ Benzoate [cytosol]
   Genes: none (spontaneous)

10. CO2 transporter via diffusion
   CO2 [extracellular space] ⇌ CO2 [cytosol]
   Genes: none (spontaneous)

11. Ethanol reversible transport
   Ethanol [extracellular space] ⇌ Ethanol [cytosol]

12. Formate transport via diffusion
   Formate [extracellular space] ⇌ Formate [cytosol]

13. Fumarate transport via proton symport (2 H)
   Fumarate [extracellular space] + 2 H+ [extracellular space] → Fumarate [cytosol] + 2 H+ [cytosol]
   Genes: WP_011190638.1

14. Guanosine transport in via proton symport
   Guanosine [extracellular space] + H+ [extracellular space] → Guanosine [cytosol] + H+ [cytosol]

15. H2O transport via diffusion
   H2O [extracellular space] ⇌ H2O [cytosol]
   Genes: none (spontaneous)

16. H2St
   Hydrogen sulfide [extracellular space] ⇌ Hydrogen sulfide [cytosol]
   Genes: none (spontaneous)

17. Hypoxanthine transport
   Hypoxanthine [extracellular space] ⇌ Hypoxanthine [cytosol]

18. Potassium reversible transport  via proton symport
   H+ [extracellular space] + Potassium [extracellular space] → H+ [cytosol] + Potassium [cytosol]
   Genes: WP_011191229.1

19. Malate transport via proton symport (2 H)
   2 H+ [extracellular space] + L-Malate [extracellular space] → 2 H+ [cytosol] + L-Malate [cytosol]
   Genes: WP_011190638.1

20. Methanol diffusion
   Methanol [extracellular space] ⇌ Methanol [cytosol]

21. Sodium proton antiporter  HNA is 11
   Sodium [cytosol] + H+ [extracellular space] → H+ [cytosol] + Sodium [extracellular space]
   Genes: WP_011190740.1

22. Ammonia reversible transport
   Ammonium [extracellular space] ⇌ Ammonium [cytosol]
   Genes: none (spontaneous)

23. Nmntp
   H+ [extracellular space] + NMN [extracellular space] → H+ [cytosol] + NMN [cytosol]

24. O2 transport  diffusion
   O2 [extracellular space] ⇌ O2 [cytosol]
   Genes: none (spontaneous)

25. L proline reversible transport via proton symport
   H+ [extracellular space] + L-Proline [extracellular space] ⇌ H+ [cytosol] + L-Proline [cytosol]
   Genes: WP_011191008.1 or WP_011191269.1

26. Spermidine transport out via proton antiport
   Spermidine [cytosol] + H+ [extracellular space] → H+ [cytosol] + Spermidine [extracellular space]
   Genes: WP_011191129.1

27. Succinate transport via proton symport (2 H)
   2 H+ [extracellular space] + Succinate [extracellular space] → 2 H+ [cytosol] + Succinate [cytosol]
   Genes: WP_011190638.1

28. Succinate transport via proton symport
   H+ [extracellular space] + Succinate [extracellular space] ⇌ H+ [cytosol] + Succinate [cytosol]
   Genes: WP_011190638.1